Clusters of the STRING functional association network
Organism: Streptococcus intermedius
Each line gives the genes, then the name.

atpB, atpF, atpH, atpA, atpG, atpD, atpC -> Proton-transporting ATP synthase complex, catalytic core F(1), and CF(0)
ARC25933.1, AspB, ARC25935.1, mhqR, azoR, yidA_2, ybjI, ARC26733.1, glcR, ARC26735.1, glvR, ARC26810.1, ywpJ, ansB, ARC27070.1, yidA_3 -> Mixed, incl. Cof family, and Alanine, aspartate and glutamate metabolism
yidA_2, ybjI, glvR, ARC26810.1, ywpJ, yidA_3 -> Cof family
ARC25933.1, AspB, ARC25935.1, mhqR, azoR, ansB, ARC27070.1 -> Mixed, incl. Cyanoamino acid metabolism, and Aminotransferases, class-I, pyridoxal-phosphate-binding site
ydaF_3, xerS, yutF, ARC25971.1, ARC25972.1, hemN, ARC25974.1, bltD, ARC26069.1, ylaC, ARC26073.1, A6J72_01960, ybaK, pspB, A6J72_03095, valS, ARC26300.1, ydaF_1, ARC26302.1, ARC26303.1, ARC26304.1, ARC26305.1, ARC26306.1, rlmCD_1, butA, ARC26310.1, ARC26311.1, ARC26631.1, ARC27442.1, ARC27007.1, A6J72_07365, ARC27009.1, A6J72_07385, A6J72_08100, ARC27128.1, ARC27129.1, ARC27132.1, ARC27134.1, ARC27135.1, mltG, nudJ -> Mixed, incl. N-acetyltransferase activity, and aminoacyl-tRNA editing activity
xerS, ARC26069.1, ylaC, ARC26073.1, A6J72_01960, ybaK, pspB, A6J72_03095, valS, ARC26300.1, ydaF_1, ARC26302.1, ARC26303.1, ARC26304.1, ARC26305.1, ARC26306.1, rlmCD_1, butA, ARC26310.1, ARC26311.1, A6J72_07365, ARC27009.1, A6J72_08100, ARC27128.1, ARC27129.1, ARC27132.1, ARC27134.1, ARC27135.1, mltG, nudJ -> Mostly uncharacterized, incl. GNAT domain, and aminoacyl-tRNA editing activity
xerS, ARC26069.1, ylaC, ARC26073.1, A6J72_01960, ybaK, pspB, A6J72_07365, ARC27009.1, A6J72_08100, ARC27128.1, ARC27129.1, ARC27132.1, ARC27134.1, ARC27135.1, mltG, nudJ -> Mostly uncharacterized, incl. Peptidoglycan muralytic activity, and Sigma factor
xerS, ARC26069.1, ylaC, ARC26073.1, A6J72_07365, ARC27009.1 -> Mixed, incl. Sigma factor, and DNA integration
ARC27132.1, ARC27134.1, ARC27135.1, mltG, nudJ -> Mixed, incl. Lytic endotransglycosylase activity, and Acetyltransferase (GNAT) domain
A6J72_03095, valS, ARC26300.1, ydaF_1, ARC26302.1, ARC26303.1, ARC26304.1, ARC26305.1, ARC26306.1, rlmCD_1, butA, ARC26310.1, ARC26311.1 -> Mostly uncharacterized, incl. PAS domain, and TRAM domain
A6J72_03095, valS, ARC26300.1, ydaF_1, ARC26302.1 -> Mixed, incl. Aminoacyl-tRNA synthetase, class Ia, and Peptidyl-serine acetylation
ydaF_3, yutF, ARC25971.1, ARC25972.1, hemN, ARC25974.1, bltD, ARC26631.1, ARC27442.1, ARC27007.1, A6J72_07385 -> Mixed, incl. Peptidyl-serine acetylation, and Protein of unknown function DUF1697
yutF, ARC25971.1, ARC25972.1, hemN, ARC25974.1, bltD -> Mixed, incl. Protein of unknown function DUF1697, and Elp3/MiaA/NifB-like, radical SAM core domain
ydaF_3, ARC26631.1, ARC27442.1, ARC27007.1, A6J72_07385 -> Peptidyl-serine acetylation, and Transferase activity
proX, A6J72_02620, ARC26215.1, yhdG, ARC27416.1, A6J72_02715, ARC26232.1, sdpR, ARC26234.1, ARC26236.1, ykoE, ykoD_1, ARC26446.1, ARC26543.1, ARC26544.1, ARC26545.1, tadA, ecfA1, ecfA2, ecfT_1, A6J72_05745, A6J72_05755, ARC26813.1, ARC26814.1, folT, rppH, truA, pdxK, hmpT, ARC27038.1, ARC27042.1, pheT_3, amiA, sarA_2, oppB, oppC, oppD, oppF, salL, ARC27100.1, ARC27101.1, ARC27102.1, ARC27103.1, ARC27104.1, deoD_2, ykoD_2, ecfT_2, ARC27111.1, ARC27112.1, bioY2, panT, axe1-6A_2, ARC27371.1, ARC27372.1, yheS_2, ARC27374.1, ARC27375.1, ARC27376.1 -> Mixed, incl. ABC transporters, and ECF transporter, substrate-specific component-like
proX, ykoE, ykoD_1, ARC26446.1, ecfA1, ecfA2, ecfT_1, folT, rppH, truA, pdxK, hmpT, ARC27038.1, ARC27042.1, pheT_3, amiA, sarA_2, oppB, oppC, oppD, oppF, salL, ARC27100.1, deoD_2, ykoD_2, ecfT_2, bioY2, panT -> Mixed, incl. beta-Lactam resistance, and ABC transporter, CbiO/EcfA subunit
ykoE, ykoD_1, ARC26446.1, ecfA1, ecfA2, ecfT_1, folT, rppH, truA, pdxK, hmpT, ARC27038.1, salL, ARC27100.1, ykoD_2, ecfT_2, bioY2, panT -> Mixed, incl. ABC transporter, CbiO/EcfA subunit, and Cobalt transport protein
ykoE, ykoD_1, ARC26446.1, ecfA1, ecfA2, ecfT_1, folT, salL, ARC27100.1, ykoD_2, ecfT_2, bioY2, panT -> Mixed, incl. ABC transporter, CbiO/EcfA subunit, and Cobalt transport protein
ecfA1, ecfA2, ecfT_1, bioY2, panT -> ABC transporter, CbiO/EcfA subunit, and Vitamin transport
rppH, truA, pdxK, hmpT, ARC27038.1 -> Mixed, incl. Vitamin B6 metabolism, and tRNA pseudouridine synthesis
proX, ARC27042.1, pheT_3, amiA, sarA_2, oppB, oppC, oppD, oppF, deoD_2 -> beta-Lactam resistance, and B3/4 domain
sarA_2, oppB, oppC, oppD, oppF -> beta-Lactam resistance
rbfA, A6J72_03620, rimP, truB, ribF -> Ribosomal small subunit biogenesis, and Cytidylyltransferase-like
A6J72_02620, ARC26215.1, yhdG, ARC27416.1, A6J72_02715, ARC26232.1, sdpR, ARC26234.1, ARC26236.1, ARC26543.1, ARC26544.1, ARC26545.1, tadA, A6J72_05745, A6J72_05755, ARC26813.1, ARC26814.1, ARC27111.1, ARC27112.1, axe1-6A_2, ARC27371.1, ARC27372.1, yheS_2, ARC27374.1, ARC27375.1, ARC27376.1 -> Mostly uncharacterized, incl. Transcription activator MutR, C-terminal, and MFS transporter superfamily
A6J72_02620, ARC26215.1, yhdG, ARC27416.1, A6J72_02715, ARC26232.1, sdpR, ARC26234.1, ARC26236.1, ARC26543.1, ARC26544.1, ARC26545.1, tadA, A6J72_05745, A6J72_05755, ARC26813.1, ARC26814.1, ARC27111.1, ARC27112.1 -> Mixed, incl. Transcription activator MutR, C-terminal, and MFS transporter superfamily
A6J72_02620, ARC26215.1, yhdG, ARC26543.1, ARC26544.1, ARC26545.1, tadA, A6J72_05745, A6J72_05755, ARC26813.1, ARC26814.1, ARC27111.1, ARC27112.1 -> Mixed, incl. Transcription activator MutR, C-terminal, and MFS transporter superfamily
A6J72_02620, ARC26215.1, yhdG, ARC27111.1, ARC27112.1 -> Mixed, incl. Amino acid permease, and Regulation of sporulation
ARC27416.1, A6J72_02715, ARC26232.1, sdpR, ARC26234.1, ARC26236.1 -> Mixed, incl. Vicinal oxygen chelate (VOC) domain, and Sugar transmembrane transporter activity
axe1-6A_2, ARC27371.1, ARC27372.1, yheS_2, ARC27374.1, ARC27375.1, ARC27376.1 -> Mixed, incl. Actinobacterium-type cell wall biogenesis, and Metallopeptidase, catalytic domain superfamily
ribU, ARC27158.1, ARC27159.1, rsmH_2, ARC27161.1, nhaK -> Mixed, incl. Vitamin transport, and Elp3/MiaA/NifB-like, radical SAM core domain
potA, potB, ydcV, potD, ARC25750.1, ARC25753.1, ARC27438.1, ARC26940.1, prmA, rsmE, ARC27366.1, yhbU_2, yhbU_1 -> Mixed, incl. Peptidase U32, and ABC-type polyamine transporter activity
ARC27438.1, ARC26940.1, prmA, rsmE, ARC27366.1, yhbU_2, yhbU_1 -> Mixed, incl. Peptidase U32, and Protein alkylation
topA, gyrA, parC, parE, asnS, lysS, gyrB, alaS, metG, ileS, serS, trpS2, hisS, aspS_2, argS, tyrS, pas, proS, leuS, aspS_1, gatC_2, gatA, gatB, pheS, pheT_1 -> Aminoacyl-tRNA biosynthesis, and Topoisomerase
potA, potB, ydcV, potD, ARC25750.1 -> ABC-type polyamine transporter activity, and Bacterial extracellular solute-binding protein
ARC25889.1, ARC25890.1, clcA_2, ARC25892.1, apbE, azr_2, azr_1, metN2, ARC25897.1, ARC25898.1, yehX, opuCC, ARC26076.1, ARC26077.1, ARC26079.1, ARC27407.1, mdlB, ARC26080.1, ARC26081.1, mta, ARC26511.1, ARC26512.1, ARC26513.1, ARC26514.1, A6J72_09315, ARC27348.1, ARC27349.1, ARC27350.1, ARC27351.1, ARC27352.1 -> Mostly uncharacterized, incl. ABC-2 transporter-like, and Lantibiotic dehydratase, N terminus
ARC25889.1, ARC25890.1, clcA_2, ARC25892.1, apbE, azr_2, azr_1, metN2, ARC25897.1, ARC25898.1, yehX, opuCC, ARC26076.1, ARC26077.1, ARC26079.1, ARC27407.1, mdlB, ARC26080.1, ARC26081.1, A6J72_09315, ARC27348.1, ARC27349.1, ARC27350.1, ARC27351.1, ARC27352.1 -> Mostly uncharacterized, incl. ABC-2 transporter-like, and Lantibiotic dehydratase, N terminus
topA, asnS, lysS, metG, ileS, serS, trpS2, hisS, aspS_2, argS, tyrS, proS, leuS, aspS_1, gatC_2, gatA, gatB, pheS, pheT_1 -> Aminoacyl-tRNA biosynthesis
yehX, opuCC, ARC26076.1, ARC26077.1, ARC26079.1, ARC27407.1, mdlB, ARC26080.1, ARC26081.1, A6J72_09315, ARC27348.1, ARC27349.1, ARC27350.1, ARC27351.1, ARC27352.1 -> Mixed, incl. Lantibiotic dehydratase, N terminus, and Lanthionine synthetase C-like protein
ARC26079.1, ARC27407.1, mdlB, ARC26080.1, ARC26081.1 -> Mixed, incl. Lantibiotic dehydratase, N terminus, and Lanthionine synthetase C-like protein
A6J72_09315, ARC27349.1, ARC27350.1, ARC27351.1, ARC27352.1 -> Mixed, incl. Lantibiotic dehydratase, N terminus, and Lanthionine synthetase C-like protein
